# RNA processing > organelle machinery > pre-mRNA splicing > mitochondrial RNA splicing > group-II intron splicing > splicing factor (WTF9)

Organism: Fragaria vesca
Source: MapMan bin assignment (PLAZA 5.0)

Genes assigned to this bin (2):
- FvH4_7g08640
- FvH4_7g08660

Identifier: 16.11.4.2.1.7
Parent bin: RNA processing > organelle machinery > pre-mRNA splicing > mitochondrial RNA splicing > group-II intron splicing
